Interleukin-21 signaling

Organism: Sus scrofa
Source: Reactome R-SSC-9020958; GO: interleukin-21-mediated signaling pathway (GO:0038114)

Inferred computationally, by protein orthology, from the curated human pathway; names of forms and residue numbers follow that pathway's proteins.

References, PMID: 27774606, 12244150, 11016959, 12517932, 12759422, 24751819, 11418623, 12093291

Parent pathway: Interleukin-2 family signaling

Steps in order:

Reaction 1: IL21 binds IL21R:JAK1
Inputs: IL21 [extracellular region] + IL21R:JAK1 [plasma membrane]
Outputs: IL21:IL21R:JAK1 [plasma membrane]
Where:
  IL21R:JAK1 = complex of JAK1, IL21R
  IL21:IL21R:JAK1 = complex of IL21, IL21R:JAK1
References, PMID: 27774606, 12244150, 11016959, 12517932, 12759422, 24751819, 11418623, 12093291
Leads to: step 2

Reaction 2: IL21:IL21R:JAK1 binds IL2RG:JAK3
Inputs: IL21:IL21R:JAK1 + IL2RG:JAK3
Outputs: IL21:IL21R:JAK1:IL2RG:JAK3
Takes place in: plasma membrane
Where:
  IL2RG:JAK3 = complex of IL2RG, JAK3
  IL21:IL21R:JAK1:IL2RG:JAK3 = complex of IL21:IL21R:JAK1, IL2RG:JAK3
References, PMID: 11016959, 11418623, 12093291
Follows, from another pathway: IL2RG binds JAK3 (in Interleukin-2 signaling)
Leads to: step 3

Reaction 3: IL21 receptor JAK phosphorylation
Inputs: IL21:IL21R:JAK1:IL2RG:JAK3 [plasma membrane] + 2 ATP [cytosol]
Outputs: 2 ADP [cytosol] + IL21:IL21R:p-Y-JAK1:IL2RG:p-Y-JAK3 [plasma membrane]
Where:
  IL21:IL21R:p-Y-JAK1:IL2RG:p-Y-JAK3 = complex of IL21:IL21R:p-Y-JAK1, IL2RG:p-Y-JAK3
  IL21:IL21R:p-Y-JAK1 = complex of IL21, IL21R:p-Y-JAK1
  IL21R:p-Y-JAK1 = complex of p-Y-JAK1, IL21R
  p-Y-JAK1: with O4'-phospho-L-tyrosine
  IL2RG:p-Y-JAK3 = complex of p-Y-JAK3, IL2RG
  p-Y-JAK3: with O4'-phospho-L-tyrosine
References, PMID: 11418623, 12093291
Leads to: step 4

Reaction 4: IL21 receptor STAT binding
Inputs: IL21:IL21R:p-Y-JAK1:IL2RG:p-Y-JAK3 [plasma membrane] + STAT1,STAT3,STAT4,STAT5 [cytosol]
Outputs: IL21:IL21R:p-Y-JAK1:IL2RG:p-Y-JAK3:STAT1,STAT3,STAT4,STAT5 [plasma membrane]
Where:
  STAT1,STAT3,STAT4,STAT5 = any of STAT1, Homologues of STAT3, STAT4, STAT5
  Homologues of STAT3 = any of STAT3
  STAT5 = any of STAT5A, STAT5B
  IL21:IL21R:p-Y-JAK1:IL2RG:p-Y-JAK3:STAT1,STAT3,STAT4,STAT5 = complex of IL21:IL21R:p-Y-JAK1:IL2RG:p-Y-JAK3, STAT1,STAT3,STAT4,STAT5
References, PMID: 27774606, 12244150, 12517932, 12759422, 11418623, 12093291
Leads to: step 5

Reaction 5: IL21 receptor STAT phosphorylation
Inputs: IL21:IL21R:p-Y-JAK1:IL2RG:p-Y-JAK3:STAT1,STAT3,STAT4,STAT5 [plasma membrane] + 2 ATP [cytosol]
Outputs: 2 ADP [cytosol] + IL21:IL21R:p-Y-JAK1:IL2RG:p-Y-JAK3:p-Y701-STAT1,p-Y705-STAT3,p-Y693-STAT4,(p-Y694-STAT5A,p-Y699-STAT5B) [plasma membrane]
Where:
  IL21:IL21R:p-Y-JAK1:IL2RG:p-Y-JAK3:p-Y701-STAT1,p-Y705-STAT3,p-Y693-STAT4,(p-Y694-STAT5A,p-Y699-STAT5B) = complex of IL21:IL21R:p-Y-JAK1:IL2RG:p-Y-JAK3, p-Y701-STAT1, p-Y705-STAT3,p-Y693-STAT4,(p-Y694-STAT5A,p-Y699-STAT5B)
  p-Y701-STAT1, p-Y705-STAT3,p-Y693-STAT4,(p-Y694-STAT5A,p-Y699-STAT5B) = any of phospho-STAT1(1-750) {O4'-phospho-L-tyrosine at 701}, Homologues of p-Y705-STAT3, phospho-STAT4 {O4'-phospho-L-tyrosine at 693}, (p-Y694-STAT5A,p-Y699-STAT5B)
  Homologues of p-Y705-STAT3 = any of phospho-STAT3(1-770) {O4'-phospho-L-tyrosine at 705}
  (p-Y694-STAT5A,p-Y699-STAT5B) = any of phospho-STAT5A, phospho-stat5B (STAT5B) {O4'-phospho-L-tyrosine at 699}
  phospho-STAT5A: with O4'-phospho-L-tyrosine at 694
References, PMID: 27774606, 12244150, 12517932, 12759422, 11418623, 12093291

Genes (10): IL21, IL21R, IL2RG, JAK1, JAK3, STAT1, STAT3, STAT4, STAT5A, STAT5B